Cholesterol biosynthesis in Oxyruncus cristatus

Class: Steroid biosynthesis. Proteins placed by automatic annotation (unreviewed entries).

Member: diphosphomevalonate decarboxylase (EC 4.1.1.33). Genes: Mvd (OXYCRI_R13700, A0A7L0ZG53)
  (R)-5-diphosphomevalonate + ATP = isopentenyl diphosphate + ADP + CO2 + phosphate [RHEA:23732]
Member: 7-dehydrocholesterol reductase (EC 1.3.1.21). Genes: Dhcr7 (OXYCRI_R13276, A0A7L0ZHQ1)
  cholesterol + NADP(+) = 7-dehydrocholesterol + NADPH + H(+) [RHEA:23984]
  7-dehydrodesmosterol + NADPH + H(+) = desmosterol + NADP(+) [RHEA:46740]
Member: Delta(14)-sterol reductase (EC 1.3.1.70). Genes: Lbr (OXYCRI_R07895, A0A7L1A8D5)
  5alpha-cholest-8,14-dien-3beta-ol + NADPH + H(+) = 5alpha-cholest-8-en-3beta-ol + NADP(+) [RHEA:46456]
  4,4-dimethyl-5alpha-cholesta-8,24-dien-3beta-ol + NADP(+) = 4,4-dimethyl-5alpha-cholesta-8,14,24-trien-3beta-ol + NADPH + H(+) [RHEA:18561]
  4,4-dimethyl-8,14-cholestadien-3beta-ol + NADPH + H(+) = 4,4-dimethyl-5alpha-cholest-8-en-3beta-ol + NADP(+) [RHEA:46812]
